Galactose metabolism in Phormidium ambiguum IAM M 71
Subsystem of EMBL GEMs Phormidium ambiguum IAM M 71, a genome-scale metabolic model of Phormidium ambiguum IAM M 71. It holds 5 reactions and 2 genes.
The model file names no subsystems; reactions are grouped by the subsystem or pathway that their identifiers have in BiGG, VMH, KEGG or MetaCyc, so a group may be only a fragment of its pathway.

reaction | equation | compartment | EC | gene rule | PMID
6-phospho-beta-galactosidase | H2O + Lactose-6-phosphate => D-Glucose + D-Galactose 6-phosphate | cytosol | - | WP_073596269.1 | -
Galactose-6-phosphate isomerase | D-Galactose 6-phosphate <=> D-Tagatose 6-phosphate | cytosol | - | - | -
Galactose 1 phosphate uridylyltransferase | Alpha-D-Galactose 1-phosphate + H+ + UTP <=> Diphosphate + UDPgalactose | cytosol | 2.7.7.64 | WP_073596769.1 | -
Beta-glucuronidase (tryptophanyl) | H2O + Tryptophanyl-beta-D-glucuronide => D-Glucuronate + H+ + L-Tryptophan | cytosol | - | - | -
Glucuronosyltransferase (tryptophanyl) | L-Tryptophan + UDP-D-glucuronate <=> UDP + Tryptophanyl-beta-D-glucuronide | cytosol | - | - | -

Genes: WP_073596269.1, WP_073596769.1